Sec pathway in Flintibacter KGMB00164

Genome GCF_008727735.1 (Clostridia); 7 of 9 orthologous groups present.

- SecA, Preprotein translocase subunit SecA (COG0653): F3I61_RS03920 (WP_008980072.1, 918 aa)
- SecE, Preprotein translocase subunit SecE (COG0690): F3I61_RS04620 (WP_008980219.1, 99 aa)
- SecG, Protein translocase subunit SecG (COG1314): F3I61_RS13055 (WP_020989776.1, 77 aa)
- SecY, Preprotein translocase subunit SecY (COG0201): F3I61_RS13110 (WP_151076528.1, 454 aa)
- Srp, Signal recognition particle GTPase Srp/Ffh (COG0541): F3I61_RS04255 (WP_151075520.1, 459 aa)
- FtsY, Signal recognition particle GTPase FtsY (COG0552): F3I61_RS03100 (WP_020990041.1, 289 aa)
- YidC, Membrane protein insertase Oxa1/YidC/SpoIIIJ (COG0706): F3I61_RS13850 (WP_243142107.1, 464 aa)
Not found in this genome: SecB (COG1952), Oxa1 (COG1422)
